# Polycomb repressive complex - Acropora digitifera (stony coral)
KEGG pathway adf03083
Organism: Acropora digitifera (stony coral) (Eukaryotes > Animals > other Eumetazoa > Cnidarians)
Derived from the reference map by orthology, which does not show that the pathway is active here.
Class: Genetic Information Processing > Chromosome

Genes:
- 107350429: histone-lysine N-methyltransferase EZH2-like [K11430; EC 2.1.1.356]
- 107339205: polycomb protein eed-like [K11462]
- 107355940: polycomb protein suz12-B-like [K11463]
- 107332249: histone-binding protein RBBP7-like [K10752]
- 107339859: zinc finger protein AEBP2-like [K17452]
- 107358736: uncharacterized LOC107358736 [K11478]
- 107345828: ubiquitin carboxyl-terminal hydrolase calypso-like [K08588; EC 3.4.19.12]
- 107335011: putative Polycomb group protein ASXL2 [K11471]
- 107348213: UDP-N-acetylglucosamine--peptide N-acetylglucosaminyltransferase 110 kDa subunit-like [K09667; EC 2.4.1.255]
- 107355158: host cell factor 2-like [K14966]
- 107331237: transcriptional repressor protein YY1-like [K09201]
- 107350071: forkhead box protein K1-like [K09404]
- 107344205: E3 ubiquitin-protein ligase RING2-like [K10695; EC 2.3.2.27]
- 107330743: uncharacterized LOC107330743 [K11459]
- 107330966: polycomb complex protein BMI-1-B-like [K11459]
- 107330970: polycomb complex protein BMI-1-A-like [K11459]
- 107330971: uncharacterized LOC107330971 [K11459]
- 107332651: chromo domain-containing protein cec-1-like [K11455]
- 107335575: sex comb on midleg-like protein 2 [K11465]
- 107357338: ubiquitin-conjugating enzyme E2-17 kDa [K06689; EC 2.3.2.23]
- 107329860: ubiquitin carboxyl-terminal hydrolase 16-like [K11844; EC 3.4.19.12]
- 107351030: ubiquitin carboxyl-terminal hydrolase 16-like [K11844; EC 3.4.19.12]
- 107340145: YY1-associated factor 2-like [K11468]
- 107348412: polycomb group RING finger protein 1-like [K11487]
- 107332536: lysine-specific demethylase 2B-like [K10276; EC 1.14.11.27]
- 107347596: uncharacterized LOC107347596 [K23215]
- 107328649: S-phase kinase-associated protein 1 [K03094]
- 107329145: S-phase kinase-associated protein 1-like [K03094]
- 107340886: S-phase kinase-associated protein 1-like [K03094]
- 107354120: ubiquitin carboxyl-terminal hydrolase 7-like [K11838; EC 3.4.19.12]
- 107348410: polycomb group RING finger protein 3-like [K11488]
- 107355379: polycomb group RING finger protein 3-like [K11488]
- 107348399: polycomb group RING finger protein 5-B-like [K11489]
- 107348415: polycomb group RING finger protein 5-A-like [K11489]
- 107332911: casein kinase II subunit beta-like [K03115]
- 107339544: fibrosin-1-like protein [K23214]
- 107326915: DDB1- and CUL4-associated factor 7 [K11805]
- 107352541: testis-expressed sequence 10 protein homolog [K14827]
- 107354687: testis-expressed sequence 10 protein-like [K14827]
- 107348730: CREB-binding protein-like [K04498; EC 2.3.1.48]
- 107332995: max-binding protein MNT-like [K04453]
- 107333389: protein max-like [K04453]
- 107342094: WD repeat-containing protein 5-like [K14963]
- 107347092: WD repeat-containing protein 5-like [K14963]
- 107334457: histone deacetylase 1-like [K06067; EC 3.5.1.98]
